# Glycine, serine and threonine metabolism - Cyanobacterium aponinum
KEGG pathway can00260
Organism: Cyanobacterium aponinum (Prokaryotes > Bacteria > Cyanobacteriota > Cyanobacterium)
Genes are placed on KEGG's reference pathway by orthology. The organism may not use every step.
Class: Metabolism > Amino acid metabolism

## Threonine biosynthesis, aspartate => homoserine => threonine (module M00018, complete in this genome)
Step 1: L-Aspartate => 4-Phospho-L-aspartate. ATP + L-Aspartate <=> ADP + 4-Phospho-L-aspartate (R00480, EC 2.7.2.4). Catalysed by aspartate kinase: Cyan10605_2110.
Step 2: 4-Phospho-L-aspartate => L-Aspartate 4-semialdehyde. L-Aspartate 4-semialdehyde + Orthophosphate + NADP+ <=> 4-Phospho-L-aspartate + NADPH + H+ (R02291, EC 1.2.1.11). Catalysed by aspartate-semialdehyde dehydrogenase: Cyan10605_0019.
Step 3: L-Aspartate 4-semialdehyde <=> L-Homoserine. L-Homoserine + NAD+ <=> L-Aspartate 4-semialdehyde + NADH + H+ (R01773, EC 1.1.1.3). Catalysed by homoserine dehydrogenase: Cyan10605_1393. Alternatively: L-Homoserine + NADP+ <=> L-Aspartate 4-semialdehyde + NADPH + H+ (R01775, EC 1.1.1.3). Catalysed by homoserine dehydrogenase: Cyan10605_1393.
Step 4: L-Homoserine => O-Phospho-L-homoserine. ATP + L-Homoserine <=> ADP + O-Phospho-L-homoserine (R01771, EC 2.7.1.39). Catalysed by homoserine kinase: Cyan10605_2291.
Step 5: O-Phospho-L-homoserine => L-Threonine. O-Phospho-L-homoserine + H2O <=> L-Threonine + Orthophosphate (R01466, EC 4.2.3.1). Catalysed by threonine synthase: Cyan10605_2210, Cyan10605_2865.

## Glycine cleavage system (module M00621, complete in this genome)
Step 1: Glycine + Lipoylprotein <=> [Protein]-S8-aminomethyldihydrolipoyllysine + CO2 (R03425, EC 1.4.4.2). Catalysed by glycine cleavage system P protein (glycine dehydrogenase): Cyan10605_2305.
Step 2: [Protein]-S8-aminomethyldihydrolipoyllysine + Tetrahydrofolate <=> Dihydrolipoylprotein + 5,10-Methylenetetrahydrofolate + Ammonia (R04125, EC 2.1.2.10). Catalysed by glycine cleavage system T protein (aminomethyltransferase): Cyan10605_0590.
Step 3: Dihydrolipoylprotein => Lipoylprotein. Dihydrolipoylprotein + NAD+ <=> Lipoylprotein + NADH + H+ (R03815, EC 1.8.1.4). Catalysed by dihydrolipoyl dehydrogenase: Cyan10605_1726.
Step 4: From the substrate of step 2: Glycine + Tetrahydrofolate => Ammonia + 5,10-Methylenetetrahydrofolate. Glycine + Tetrahydrofolate + NAD+ <=> 5,10-Methylenetetrahydrofolate + Ammonia + CO2 + NADH + H+ (R01221, EC 1.4.1.27). Catalysed by glycine cleavage system P protein (glycine dehydrogenase): Cyan10605_2305; dihydrolipoyl dehydrogenase: Cyan10605_1726; glycine cleavage system T protein (aminomethyltransferase): Cyan10605_0590; glycine cleavage system H protein: Cyan10605_3478.

## Further reactions
L-Aspartate 4-semialdehyde => L-2,4-Diaminobutanoate. L-Glutamate + L-Aspartate 4-semialdehyde <=> 2-Oxoglutarate + L-2,4-Diaminobutanoate (R06977, EC 2.6.1.76). Catalysed by diaminobutyrate-2-oxoglutarate transaminase: Cyan10605_1290.
Glycine <=> L-Serine. 5,10-Methylenetetrahydrofolate + Glycine + H2O <=> Tetrahydrofolate + L-Serine (R00945, EC 2.1.2.1). Catalysed by glycine hydroxymethyltransferase: Cyan10605_3185.
3-Phospho-D-glycerate <=> 3-Phosphonooxypyruvate. 3-Phospho-D-glycerate + NAD+ <=> 3-Phosphonooxypyruvate + NADH + H+ (R01513, EC 1.1.1.95). Catalysed by D-3-phosphoglycerate dehydrogenase / 2-oxoglutarate reductase: Cyan10605_1617.
L-2,4-Diaminobutanoate => 1,3-Diaminopropane. L-2,4-Diaminobutanoate <=> 1,3-Diaminopropane + CO2 (R07650, EC 4.1.1.86). Catalysed by L-2,4-diaminobutyrate decarboxylase: Cyan10605_1291.
Aminoacetone => Methylglyoxal. Aminoacetone + H2O + Oxygen <=> Methylglyoxal + Ammonia + Hydrogen peroxide (R02529, EC 1.4.3.4). Catalysed by monoamine oxidase: Cyan10605_0379.
L-Serine => L-Tryptophan. L-Serine + Indoleglycerol phosphate <=> L-Tryptophan + D-Glyceraldehyde 3-phosphate + H2O (R02722, EC 4.2.1.20). Catalysed by tryptophan synthase alpha chain: Cyan10605_2083; tryptophan synthase beta chain: Cyan10605_2813.
D-Glycerate => 3-Phospho-D-glycerate. ATP + D-Glycerate <=> ADP + 3-Phospho-D-glycerate (R01514, EC 2.7.1.31). Catalysed by D-glycerate 3-kinase: Cyan10605_0699.
2-Phospho-D-glycerate <=> 3-Phospho-D-glycerate (R01518, EC 5.4.2.12). Catalysed by 2,3-bisphosphoglycerate-independent phosphoglycerate mutase: Cyan10605_0185.

## Modules complete in this genome
Threonine biosynthesis, aspartate => homoserine => threonine (M00018)
Glycine cleavage system (M00621)
